Organism: Homo sapiens
Evidence: text mining, prediction, high-throughput screens or automatic expansion of pathway diagrams; not curated as such by hand

Text-mined or predicted regulation:
1. CSNK1E (Casein kinase I isoform epsilon) acts on [this gene product] [NetworKIN; PMID 17570479]
2. GSK3B (Glycogen synthase kinase-3 beta) acts on [this gene product] [NetworKIN; PMID 17570479]
3. MAPK8 (Mitogen-activated protein kinase 8) acts on [this gene product] [NetworKIN; PMID 17570479]
4. PRKCB (Protein kinase C beta type) acts on [this gene product] [NetworKIN; PMID 17570479]
5. Transcription factors without a cited paper, each regulates transcription of [this gene product]: CEBPA, CTCF, EGR1, FOXA1, GATA2, PRDM14, SOX2, STAT1, TAL1 [PAZAR, DoRothEA confidence D]; PCGF2 [ReMap, DoRothEA confidence D]
6. Phosphorylation at Ser232 by GSK3B [KEA; PMID 17570479]; MAPK8 [KEA; PMID 17570479]
7. Phosphorylation at Thr310 by PRKCB [KEA; PMID 17570479]
8. Phosphorylation at Ser311 by CSNK1E [KEA; PMID 17570479]; PRKCB [KEA; PMID 17570479]

Target: CHRM2
Identifier: P08172
Protein name: Muscarinic acetylcholine receptor M2